A KEGG organism pathway
Organism: Allomuricauda ruestringensis (Prokaryotes > Bacteria > Bacteroidota > Flagellimonas)
Genes are placed on KEGG's reference pathway by orthology. The organism may not use every step.

Reaction sequence 1 (genes listed for only part of it)
1. L-Tyrosine <=> 3-(4-Hydroxyphenyl)pyruvate. L-Tyrosine + 2-Oxoglutarate <=> 3-(4-Hydroxyphenyl)pyruvate + L-Glutamate (R00734, EC 2.6.1.1, 2.6.1.9). Catalysed by aspartate aminotransferase: Murru_2047, Murru_2102; histidinol-phosphate aminotransferase: Murru_1822, Murru_3114.
2. 3-(4-Hydroxyphenyl)pyruvate => Homogentisate. 3-(4-Hydroxyphenyl)pyruvate + Oxygen <=> Homogentisate + CO2 (R02521, EC 1.13.11.27). Catalysed by 4-hydroxyphenylpyruvate dioxygenase: Murru_1828.
3. Homogentisate => 4-Maleylacetoacetate. Homogentisate + Oxygen <=> 4-Maleylacetoacetate (R02519, EC 1.13.11.5). Catalysed by homogentisate 1,2-dioxygenase: Murru_1827.
4. 4-Maleylacetoacetate => 4-Fumarylacetoacetate. Reaction R03181. No gene is listed for this step.
5. 4-Fumarylacetoacetate => Acetoacetate + Fumarate. Acetoacetate + Fumarate <=> 4-Fumarylacetoacetate + H2O (R01364, EC 3.7.1.2). Catalysed by fumarylacetoacetase: Murru_1826.

Further reactions
  5-Carboxymethyl-2-hydroxymuconate <=> 5-Carboxy-2-oxohept-3-enedioate (R04379, EC 5.3.3.10). Catalysed by 5-carboxymethyl-2-hydroxymuconate isomerase: Murru_2702.
  3,4-Dihydroxy-L-phenylalanine => Dopamine. 3,4-Dihydroxy-L-phenylalanine <=> Dopamine + CO2 (R02080, EC 4.1.1.28). Catalysed by aromatic-L-amino-acid/L-tryptophan decarboxylase: Murru_1972.
  L-Tyrosine => Tyramine. L-Tyrosine <=> Tyramine + CO2 (R00736, EC 4.1.1.28). Catalysed by aromatic-L-amino-acid/L-tryptophan decarboxylase: Murru_1972.

This pathway is Tyrosine metabolism - Allomuricauda ruestringensis.
KEGG pathway mrs00350
Class: Metabolism > Amino acid metabolism
